Regulon: Dca9340 targets
Species: Dianthus caryophyllus
Database: PlantRegMap
Method: promoter scan with the factor's binding motif, no further support

Genes with the motif in their promoter (687):
Dca10238, Dca10363, Dca10387, Dca105, Dca10502, Dca10625, Dca10646, Dca10685, Dca10745, Dca10765, Dca10768, Dca10808, Dca10897, Dca10943, Dca10984, Dca11348, Dca11446, Dca11541, Dca11802, Dca12017, Dca12061, Dca12125, Dca12131, Dca12183, Dca12238,
Dca12407, Dca12520, Dca12653, Dca1272, Dca12730, Dca12731, Dca12751, Dca12758, Dca12775, Dca1278, Dca12910, Dca12974, Dca12994, Dca13062, Dca13094, Dca1315, Dca1317, Dca13249, Dca13398, Dca13427, Dca1367, Dca13858, Dca13949, Dca13962, Dca13972,
Dca14117, Dca14150, Dca14293, Dca1440, Dca14439, Dca14573, Dca14671, Dca14697, Dca14705, Dca1475, Dca14829, Dca14891, Dca1504, Dca15054, Dca15332, Dca15455, Dca15499, Dca15508, Dca15529, Dca15530, Dca15541, Dca15558, Dca15601, Dca15650, Dca15696,
Dca15721, Dca15971, Dca16070, Dca16089, Dca1609, Dca16098, Dca16176, Dca16427, Dca16570, Dca1664, Dca16728, Dca1685, Dca16862, Dca16895, Dca16899, Dca16932, Dca16982, Dca1717, Dca17177, Dca17189, Dca17325, Dca17557, Dca17609, Dca17613, Dca17623,
Dca17624, Dca17673, Dca17691, Dca17759, Dca17814, Dca18007, Dca1804, Dca18159, Dca18180, Dca18192, Dca18193, Dca18265, Dca18292, Dca18370, Dca18407, Dca18459, Dca18542, Dca1869, Dca18722, Dca1875, Dca18767, Dca18858, Dca18882, Dca19085, Dca19126,
Dca19246, Dca19399, Dca19420, Dca19600, Dca19601, Dca19606, Dca19610, Dca19632, Dca1983, Dca19955, Dca20011, Dca20014, Dca20015, Dca20067, Dca20257, Dca20359, Dca20396, Dca20489, Dca20609, Dca20777, Dca20859, Dca20879, Dca21099, Dca21224, Dca21261,
Dca21386, Dca21468, Dca21595, Dca21596, Dca21664, Dca2171, Dca21750, Dca21858, Dca21869, Dca2218, Dca2235, Dca22468, Dca22865, Dca22964, Dca23119, Dca23199, Dca2320, Dca23234, Dca23237, Dca23257, Dca23311, Dca23396, Dca23602, Dca23725, Dca2381,
Dca2394, Dca23980, Dca24039, Dca24093, Dca24135, Dca24137, Dca24311, Dca24320, Dca24326, Dca24462, Dca24498, Dca24518, Dca24664, Dca24731, Dca24768, Dca24781, Dca24813, Dca24848, Dca24852, Dca24853, Dca24864, Dca25031, Dca25058, Dca25111, Dca25209,
Dca2522, Dca25244, Dca25282, Dca2531, Dca25478, Dca2550, Dca25501, Dca25774, Dca25792, Dca25849, Dca25865, Dca2587, Dca2600, Dca26035, Dca26222, Dca26247, Dca26616, Dca26630, Dca26662, Dca26693, Dca26751, Dca26752, Dca2683, Dca26858, Dca26987,
Dca27022, Dca27137, Dca27235, Dca27325, Dca27651, Dca27686, Dca27704, Dca27792, Dca27859, Dca27926, Dca28018, Dca2806, Dca28179, Dca28338, Dca28532, Dca28565, Dca28618, Dca28679, Dca28723, Dca28783, Dca28785, Dca28801, Dca28936, Dca28997, Dca29109,
Dca29143, Dca29233, Dca29289, Dca293, Dca29310, Dca29420, Dca29498, Dca29550, Dca29674, Dca29753, Dca2980, Dca29853, Dca30028, Dca30103, Dca30284, Dca30353, Dca30436, Dca30491, Dca30670, Dca30805, Dca31061, Dca31062, Dca31070, Dca31170, Dca31499,
Dca31683, Dca31690, Dca31691, Dca31704, Dca31974, Dca31994, Dca32125, Dca32147, Dca32205, Dca32321, Dca32394, Dca32437, Dca32641, Dca32762, Dca32853, Dca3289, Dca32948, Dca32957, Dca33054, Dca33057, Dca33138, Dca33240, Dca33575, Dca33640, Dca33647,
Dca33658, Dca33674, Dca33898, Dca33983, Dca34066, Dca34095, Dca34107, Dca34217, Dca34218, Dca34295, Dca34437, Dca34530, Dca3464, Dca34944, Dca35014, Dca35053, Dca35095, Dca35308, Dca35596, Dca35624, Dca35702, Dca35786, Dca35792, Dca35859, Dca359,
Dca36075, Dca36103, Dca36146, Dca3617, Dca36330, Dca36438, Dca36447, Dca36453, Dca36588, Dca36856, Dca36992, Dca37127, Dca37406, Dca37542, Dca3755, Dca37592, Dca37619, Dca3778, Dca37787, Dca37927, Dca38248, Dca38292, Dca38368, Dca38613, Dca38615,
Dca38655, Dca38732, Dca3897, Dca38970, Dca38990, Dca39164, Dca39224, Dca39253, Dca39255, Dca39283, Dca39285, Dca3935, Dca39411, Dca39514, Dca39602, Dca39766, Dca40024, Dca4014, Dca40167, Dca40233, Dca40256, Dca40267, Dca40461, Dca40475, Dca40523,
Dca40539, Dca40695, Dca40796, Dca40808, Dca40814, Dca40884, Dca40924, Dca40931, Dca41128, Dca4119, Dca41319, Dca4141, Dca41468, Dca41496, Dca41642, Dca41696, Dca41794, Dca41796, Dca41955, Dca41985, Dca42092, Dca4215, Dca42197, Dca42321, Dca4233,
Dca42376, Dca42414, Dca42549, Dca42559, Dca42705, Dca42747, Dca42982, Dca43159, Dca43341, Dca4341, Dca43459, Dca43562, Dca43710, Dca4380, Dca43940, Dca44098, Dca44113, Dca44125, Dca44184, Dca44284, Dca44480, Dca44695, Dca44780, Dca44884, Dca4491,
Dca45020, Dca4510, Dca45204, Dca45367, Dca45497, Dca45498, Dca45503, Dca45538, Dca4567, Dca45926, Dca45955, Dca46146, Dca46210, Dca46228, Dca46405, Dca46550, Dca46563, Dca46675, Dca46807, Dca46925, Dca46927, Dca47013, Dca4707, Dca47213, Dca47459,
Dca47477, Dca475, Dca4752, Dca47573, Dca47584, Dca47708, Dca47723, Dca47730, Dca4798, Dca48, Dca48002, Dca48005, Dca48174, Dca48273, Dca48419, Dca48432, Dca48445, Dca48534, Dca48575, Dca48698, Dca48779, Dca48929, Dca48946, Dca49002, Dca49165,
Dca49200, Dca49313, Dca49659, Dca49712, Dca49933, Dca50154, Dca50361, Dca50363, Dca50703, Dca50783, Dca50958, Dca51135, Dca51276, Dca51321, Dca51322, Dca51516, Dca51616, Dca51697, Dca51740, Dca51831, Dca51871, Dca51875, Dca51957, Dca52128, Dca52174,
Dca5218, Dca52216, Dca5224, Dca52298, Dca52320, Dca52356, Dca52365, Dca52372, Dca52447, Dca52454, Dca52617, Dca52627, Dca52759, Dca52783, Dca5280, Dca52847, Dca5301, Dca53021, Dca53094, Dca53111, Dca53162, Dca53219, Dca53401, Dca53404, Dca53437,
Dca53615, Dca5362, Dca53626, Dca53805, Dca53853, Dca53891, Dca53994, Dca54070, Dca54278, Dca544, Dca54588, Dca54741, Dca54871, Dca54872, Dca54931, Dca54951, Dca54959, Dca54984, Dca54986, Dca55002, Dca55213, Dca5526, Dca55273, Dca55281, Dca55361,
Dca55455, Dca55506, Dca55833, Dca55835, Dca55851, Dca55915, Dca55921, Dca56074, Dca56098, Dca56126, Dca56147, Dca56175, Dca56246, Dca56268, Dca56371, Dca56400, Dca56401, Dca56523, Dca56573, Dca56710, Dca5679, Dca56815, Dca57007, Dca57029, Dca57140,
Dca57305, Dca57329, Dca57382, Dca57389, Dca57396, Dca57458, Dca57618, Dca57637, Dca57722, Dca57743, Dca57790, Dca57810, Dca57816, Dca57817, Dca57850, Dca58088, Dca58100, Dca58102, Dca58152, Dca58380, Dca58550, Dca58589, Dca58613, Dca58687, Dca58722,
Dca58799, Dca58882, Dca59293, Dca59526, Dca59567, Dca59568, Dca59648, Dca59675, Dca59849, Dca59879, Dca59880, Dca59934, Dca60360, Dca60384, Dca60395, Dca60688, Dca60816, Dca60831, Dca6108, Dca61203, Dca61672, Dca61736, Dca61784, Dca61884, Dca61987,
Dca62067, Dca62158, Dca62165, Dca62282, Dca62305, Dca62418, Dca62445, Dca62447, Dca62449, Dca62462, Dca6294, Dca6346, Dca6460, Dca649, Dca6508, Dca6547, Dca6554, Dca6559, Dca6704, Dca6715, Dca6841, Dca6871, Dca6891, Dca7001, Dca7119,
Dca7204, Dca7379, Dca754, Dca7588, Dca7711, Dca7746, Dca7815, Dca7817, Dca7945, Dca8067, Dca8071, Dca8073, Dca8235, Dca8251, Dca8260, Dca8365, Dca8426, Dca854, Dca8644, Dca8656, Dca8801, Dca8907, Dca8915, Dca9004, Dca9266,
Dca9407, Dca9424, Dca9475, Dca9514, Dca9515, Dca9555, Dca978, Dca9807, Dca9831, Dca9905, Dca9931, Dca995
